A6JMT7
Organism: Rattus norvegicus (translated from human by orthology)
Identifier: A6JMT7

Regulation collected from pathway and interaction resources:
- A0A0G2JSI8 induces transcription of A6JMT7 [TRRUST, DoRothEA confidence D; PMID 20501646]
- E2f4 regulates transcription of A6JMT7 [HTRIdb; PMID 17531812]